Organism: Baudoinia panamericana UAMH 10762. Proteins placed by automatic annotation (unreviewed entries).

Member: triose-phosphate isomerase (EC 5.3.1.1). Genes: BAUCODRAFT_76279 (M2N2X3), BAUCODRAFT_410219 (M2NFH4)
  D-glyceraldehyde 3-phosphate = dihydroxyacetone phosphate [RHEA:18585]
Member: phosphoenolpyruvate carboxykinase (ATP) (EC 4.1.1.49). Genes: BAUCODRAFT_145061 (M2N6H3)
  oxaloacetate + ATP = phosphoenolpyruvate + ADP + CO2 [RHEA:18617]
Member: pyruvate carboxylase (EC 6.4.1.1). Genes: BAUCODRAFT_28589 (M2M4I9)
  hydrogencarbonate + pyruvate + ATP = oxaloacetate + ADP + phosphate + H(+) [RHEA:20844]

Pathway: gluconeogenesis (carbohydrate biosynthesis) in Baudoinia panamericana UAMH 10762.
